Riboflavin biosynthesis in Rhizopogon vinicolor AM-OR11-026

Class: Cofactor biosynthesis. Proteins placed by automatic annotation (unreviewed entries).

Sub-pathway: 2-hydroxy-3-oxobutyl phosphate from D-ribulose 5-phosphate
Step 1 of 1: 3,4-dihydroxy-2-butanone-4-phosphate synthase (EC 4.1.99.12). Genes: K503DRAFT_789660 (A0A1B7NEB5)
  D-ribulose 5-phosphate = (2S)-2-hydroxy-3-oxobutyl phosphate + formate + H(+) [RHEA:18457]

Sub-pathway: riboflavin from 2-hydroxy-3-oxobutyl phosphate and 5-amino-6-(D-ribitylamino)uracil
Step 1 of 2: 6,7-dimethyl-8-ribityllumazine synthase (EC 2.5.1.78). Genes: K503DRAFT_799711 (A0A1B7N3E3)
  (2S)-2-hydroxy-3-oxobutyl phosphate + 5-amino-6-(D-ribitylamino)uracil = 6,7-dimethyl-8-(1-D-ribityl)lumazine + phosphate + 2 H2O + H(+) [RHEA:26152]
